Putrescine biosynthesis via agmatine pathway in Enterococcus gallinarum

Class: Amine and polyamine biosynthesis. Proteins placed by automatic annotation (unreviewed entries).

Sub-pathway: putrescine from N-carbamoylputrescine (transferase route)
Step 1 of 1: putrescine carbamoyltransferase (EC 2.1.3.6). Genes: ptcA (NCTC12360_03444, A0A376H295)
  carbamoyl phosphate + putrescine = N-carbamoylputrescine + phosphate + H(+) [RHEA:21936]
